Protein ubiquitination in Cochlearius cochlearius

Class: Protein modification. Proteins placed by automatic annotation (unreviewed entries).

Member: small monomeric GTPase (EC 3.6.5.2). Genes: Rab40b (COCCOC_R03853, A0A7K8PGS6), Rab40c (COCCOC_R01966, A0A7K8PKZ4)
  GTP + H2O = GDP + phosphate + H(+) [RHEA:19669]
Member: non-specific serine/threonine protein kinase (EC 2.7.11.1). Genes: Dcaf1 (COCCOC_R07837, A0A7K8PH28)
  L-threonyl-[protein] + ATP = O-phospho-L-threonyl-[protein] + ADP + H(+) [RHEA:46608]
  L-seryl-[protein] + ATP = O-phospho-L-seryl-[protein] + ADP + H(+) [RHEA:17989]
Other members. Genes: Klhl22 (COCCOC_R07399, A0A7K8NYC3), Asb5 (COCCOC_R09207, A0A7K8NYV3), Rnf185 (COCCOC_R07384, A0A7K8NYY9), Trip12 (COCCOC_R04394, A0A7K8NZ30), Spsb4 (COCCOC_R04419, A0A7K8NZ56), Cul3 (COCCOC_R04397, A0A7K8NZ76), March4 (COCCOC_R10699, A0A7K8NZZ9), Mib1 (COCCOC_R05935, A0A7K8P0C7), Rnf114 (COCCOC_R09058, A0A7K8P0N3), Crbn (COCCOC_R01941, A0A7K8P140), Rnf146 (COCCOC_R03231, A0A7K8P266), Hectd1 (COCCOC_R02077, A0A7K8P2F0), Rad18 (COCCOC_R01944, A0A7K8P2G8), Cul4b (COCCOC_R04535, A0A7K8P3W6), Herc2 (COCCOC_R13572, A0A7K8P3Z5), Kctd21 (COCCOC_R09739, A0A7K8P410), Cul5 (COCCOC_R12305, A0A7K8P4C2), Sh3rf1 (COCCOC_R02332, A0A7K8P4Y8), Ubac1 (COCCOC_R09076, A0A7K8P561), Asb7 (COCCOC_R07684, A0A7K8P5A3), Fbxo5 (COCCOC_R02151, A0A7K8P5K8), Prkn (COCCOC_R03821, A0A7K8P7B2), Klhl25 (COCCOC_R13713, A0A7K8P7B5), Rnf138 (COCCOC_R13852, A0A7K8P7C0), Asb9 (COCCOC_R00695, A0A7K8P7S2), Asb11 (COCCOC_R00702, A0A7K8P7U2), Fbxo32 (COCCOC_R11034, A0A7K8P7U5), Klhl36 (COCCOC_R03299, A0A7K8P820), Nedd4 (COCCOC_R13885, A0A7K8P840), Cul2 (COCCOC_R10062, A0A7K8P8F4), Asb3 (COCCOC_R11152, A0A7K8P949), Asb18 (COCCOC_R11260, A0A7K8P9U9), Tiparp (COCCOC_R04578, A0A7K8PA16), Asb15 (COCCOC_R13936, A0A7K8PA23), Mib2 (COCCOC_R00426, A0A7K8PAI4), Siah2 (COCCOC_R04501, A0A7K8PBM6), Ttc3 (COCCOC_R07892, A0A7K8PBR4), Socs5 (COCCOC_R11084, A0A7K8PBW6), Asb4 (COCCOC_R14220, A0A7K8PC01), Sh3rf3 (COCCOC_R07844, A0A7K8PC77), March11 (COCCOC_R08232, A0A7K8PCA0), Asb13 (COCCOC_R08030, A0A7K8PCP5), Asb2 (COCCOC_R07705, A0A7K8PD34), Klhl15 (COCCOC_R02719, A0A7K8PD70), Cbll1 (COCCOC_R12317, A0A7K8PDA2), Klhl17 (COCCOC_R07951, A0A7K8PDC9), Spsb1 (COCCOC_R10920, A0A7K8PDX2), Traf6 (COCCOC_R03829, A0A7K8PE50), Wsb1 (COCCOC_R00574, A0A7K8PEG5), Ube4b (COCCOC_R10910, A0A7K8PF00), Asb6 (COCCOC_R10801, A0A7K8PF79), Rnf182_0 (COCCOC_R09839, A0A7K8PFL9), Fbxo43 (COCCOC_R02092, A0A7K8PFR3), Cblb (COCCOC_R06413, A0A7K8PHG7), Cul4a (COCCOC_R06401, A0A7K8PHJ5), Cish (COCCOC_R07836, A0A7K8PHK5), Dtx3l_0 (COCCOC_R07592, A0A7K8PI33), Asb12 (COCCOC_R12416, A0A7K8PIW3), Ube4a (COCCOC_R13412, A0A7K8PJG2), Nmi (COCCOC_R15439, A0A7K8PJT5), Uhrf1 (COCCOC_R00331, A0A7K8PJZ0), Spsb3 (COCCOC_R01983, A0A7K8PK06), Klhl3 (COCCOC_R04799, A0A7K8PKK1), Mylip (COCCOC_R06933, A0A7K8PKY0), Anapc2 (COCCOC_R08116, A0A7K8PL94), Tulp4 (COCCOC_R11312, A0A7K8PLC9), Ltn1_0 (COCCOC_R02182, A0A7K8PLN5), Uba6 (COCCOC_R02130, A0A7K8PLX6), Rnf152 (COCCOC_R02914, A0A7K8PM80), Ltn1_1 (COCCOC_R02183, A0A7K8PMI8), Smurf1 (COCCOC_R06210, A0A7K8PMJ5), Siah1 (COCCOC_R08436, A0A7K8PMT8), Rnf182_1 (COCCOC_R08529, A0A7K8PMV2), Mkrn1 (COCCOC_R11422, A0A7K8PN66), Asb14 (COCCOC_R12663, A0A7K8PND5), Fbxo25 (COCCOC_R04171, A0A7K8PNG7), Mycbp2 (COCCOC_R11405, A0A7K8PNP1), Fbxo31 (COCCOC_R11247, A0A7K8PNW0), Socs1_1 (COCCOC_R09896, A0A7K8PP56), Uhrf2 (COCCOC_R09971, A0A7K8PPG0), Rnf2 (COCCOC_R14394, A0A7K8PPH0), Siah3 (COCCOC_R08402, A0A7K8PPY8), Ubr1 (COCCOC_R06635, A0A7K8PQ99), Asb1 (COCCOC_R02743, A0A7K8PQS9), Socs4 (COCCOC_R02510, A0A7K8PQT1), Socs6 (COCCOC_R11729, A0A7K8PRC6), Wwp2 (COCCOC_R13117, A0A7K8PRN4), Dtx3l_1 (COCCOC_R12466, A0A7K8PRW9), Rnf20 (COCCOC_R12961, A0A7K8PSL6), Nedd4l (COCCOC_R01044, A0A7K8PTL2), Cbl (COCCOC_R08323, A0A7K8PTS6), Dcaf13 (COCCOC_R02694, A0A7K8PTZ7), Znrf3 (COCCOC_R10221, A0A7K8PUI0), Spop (COCCOC_R09794, A0A7K8PUL7), Neurl2 (COCCOC_R08213, A0A7K8PUQ4), Rnf182_2 (COCCOC_R02305, A0A7K8PUR6), Dtx2 (COCCOC_R01095, A0A7K8PUX8), Rnf43 (COCCOC_R06618, A0A7K8PV07), Fbxo45 (COCCOC_R06077, A0A7K8PW43), Ddb1 (COCCOC_R03887, A0A7K8PWH9), Prpf19 (COCCOC_R03885, A0A7K8PWK4), Socs3 (COCCOC_R03438, A0A7K8PWY2), Anapc16 (COCCOC_R14657, A0A7K8PY91), Rnf166 (COCCOC_R08410, A0A7K8PYN1), Socs7 (COCCOC_R08685, A0A7K8PZ01), Dtx4 (COCCOC_R08392, A0A7K8PZ28), Klhl21 (COCCOC_R01284, A0A7K8PZY7), Cul1 (COCCOC_R08817, A0A7K8PZZ2), Wsb2 (COCCOC_R14619, A0A7K8Q0Q9), Asb10 (COCCOC_R01420, A0A7K8Q247), Dtx1 (COCCOC_R07033, A0A7K8Q2X3), Rbck1 (COCCOC_R14688, A0A7K8Q3J5)
